UMP biosynthesis via salvage pathway in Acinetobacter parvus DSM 16617 = CIP 108168

Class: Pyrimidine metabolism. Proteins placed by automatic annotation (unreviewed entries).

Sub-pathway: UMP from uracil
Step 1 of 1: uracil phosphoribosyltransferase (EC 2.4.2.9). Genes: upp (F988_02171, N8QAH7)
  UMP + diphosphate = 5-phospho-alpha-D-ribose 1-diphosphate + uracil [RHEA:13017]
